A KEGG organism pathway
Organism: Halomonas chromatireducens (Prokaryotes > Bacteria > other Gammaproteobacteria > Halomonas)
The steps and any description are KEGG's general ones. This genome's genes are matched to them by orthology.

[Reaction sequence 1]
(1) GTP => (8S)-3',8-Cyclo-7,8-dihydroguanosine 5'-triphosphate. GTP + S-Adenosyl-L-methionine + Reduced acceptor <=> (8S)-3',8-Cyclo-7,8-dihydroguanosine 5'-triphosphate + 5'-Deoxyadenosine + L-Methionine + Acceptor (R09394, EC 4.1.99.22). Catalysed by GTP 3',8-cyclase: moaA_1 (LOKO_01741), moaA_2 (LOKO_02044).
(2) (8S)-3',8-Cyclo-7,8-dihydroguanosine 5'-triphosphate => Precursor Z. (8S)-3',8-Cyclo-7,8-dihydroguanosine 5'-triphosphate + H2O <=> Precursor Z + Diphosphate (R11372, EC 4.6.1.17). Catalysed by cyclic pyranopterin monophosphate synthase: moaC (LOKO_02046).
(3) Precursor Z => Molybdopterin. Precursor Z + 2 Thiocarboxy-[sulfur-carrier protein] <=> Molybdopterin + 2 Sulfur-carrier protein (R09395, EC 2.8.1.12). Catalysed by molybdopterin synthase catalytic subunit: moaE (LOKO_02045).
(4) Molybdopterin => Adenylated molybdopterin. ATP + Molybdopterin <=> Diphosphate + Adenylated molybdopterin (R09726, EC 2.7.7.75). Catalysed by molybdopterin adenylyltransferase: moaB_1 (LOKO_01737), moaB_2 (LOKO_02102).
(5) Adenylated molybdopterin => Molybdoenzyme molybdenum cofactor. Adenylated molybdopterin + Molybdate <=> Molybdoenzyme molybdenum cofactor + AMP + H2O (R09735, EC 2.10.1.1). Catalysed by molybdopterin molybdotransferase: moeA_1 (LOKO_01738), moeA_2 (LOKO_02047), moeA_3 (LOKO_02103).

[Reaction sequence 2 (genes listed for only part of it)]
(1) GTP => Formamidopyrimidine nucleoside triphosphate. GTP + H2O <=> Formamidopyrimidine nucleoside triphosphate (R00428, EC 3.5.4.16). Catalysed by GTP cyclohydrolase IA: folE (LOKO_01211).
(2) Formamidopyrimidine nucleoside triphosphate => 2,5-Diaminopyrimidine nucleoside triphosphate. Formamidopyrimidine nucleoside triphosphate + H2O <=> 2,5-Diaminopyrimidine nucleoside triphosphate + Formate (R05046, EC 3.5.4.16). Catalysed by GTP cyclohydrolase IA: folE.
(3) 2,5-Diaminopyrimidine nucleoside triphosphate <=> 2,5-Diamino-6-(5'-triphosphoryl-3',4'-trihydroxy-2'-oxopentyl)-amino-4-oxopyrimidine (R05048, EC 3.5.4.16). Catalysed by GTP cyclohydrolase IA: folE.
(4) 2,5-Diamino-6-(5'-triphosphoryl-3',4'-trihydroxy-2'-oxopentyl)-amino-4-oxopyrimidine => 7,8-Dihydroneopterin 3'-triphosphate. 7,8-Dihydroneopterin 3'-triphosphate + H2O <=> 2,5-Diamino-6-(5'-triphosphoryl-3',4'-trihydroxy-2'-oxopentyl)-amino-4-oxopyrimidine (R04639, EC 3.5.4.16). Catalysed by GTP cyclohydrolase IA: folE.
(5) 7,8-Dihydroneopterin 3'-triphosphate => Dihydroneopterin phosphate. Reaction R04638. No gene is listed for this step.
(6) Dihydroneopterin phosphate => 7,8-Dihydroneopterin. Reaction R04621. No gene is listed for this step.
(7) 7,8-Dihydroneopterin => 6-(Hydroxymethyl)-7,8-dihydropterin. 7,8-Dihydroneopterin <=> Glycolaldehyde + 6-(Hydroxymethyl)-7,8-dihydropterin (R03504, EC 4.1.2.25). Catalysed by 7,8-dihydroneopterin aldolase/epimerase/oxygenase: folB (LOKO_02183).
(8) 6-(Hydroxymethyl)-7,8-dihydropterin => 6-Hydroxymethyl-7,8-dihydropterin diphosphate. ATP + 6-(Hydroxymethyl)-7,8-dihydropterin <=> AMP + 6-Hydroxymethyl-7,8-dihydropterin diphosphate (R03503, EC 2.7.6.3). Catalysed by 2-amino-4-hydroxy-6-hydroxymethyldihydropteridine diphosphokinase: folK_2 (LOKO_03409), folK_1 (LOKO_02184).
(9) From the product of step 7: 6-(Hydroxymethyl)-7,8-dihydropterin => Dihydropteroate. 6-(Hydroxymethyl)-7,8-dihydropterin + 4-Aminobenzoate <=> Dihydropteroate + H2O (R03066, EC 2.5.1.15). Catalysed by dihydropteroate synthase: folP (LOKO_03426).
(10) From the product of step 8: 6-Hydroxymethyl-7,8-dihydropterin diphosphate => Dihydropteroate. 6-Hydroxymethyl-7,8-dihydropterin diphosphate + 4-Aminobenzoate <=> Diphosphate + Dihydropteroate (R03067, EC 2.5.1.15). Catalysed by dihydropteroate synthase: folP.
(11) Dihydropteroate => Dihydrofolate. ATP + Dihydropteroate + L-Glutamate <=> ADP + Orthophosphate + Dihydrofolate (R02237, EC 6.3.2.12, 6.3.2.17). Catalysed by dihydrofolate synthase / folylpolyglutamate synthase: folC (LOKO_01307).
(12) Dihydrofolate <=> Tetrahydrofolate. Tetrahydrofolate + NAD+ <=> Dihydrofolate + NADH + H+ (R00936, EC 1.5.1.3). Catalysed by dihydrofolate reductase: dhfrIII (LOKO_00538); dihydromonapterin reductase / dihydrofolate reductase: folM (LOKO_02959). Alternatively: Tetrahydrofolate + NADP+ <=> Dihydrofolate + NADPH + H+ (R00939, EC 1.5.1.3). Catalysed by dihydrofolate reductase: dhfrIII; dihydromonapterin reductase / dihydrofolate reductase: folM.

[Reaction sequence 3 (genes listed for only part of it)]
(1) GTP => Formamidopyrimidine nucleoside triphosphate. Reaction R00428 (folE), as in step 1 of reaction sequence 2.
(2) Formamidopyrimidine nucleoside triphosphate => 2,5-Diaminopyrimidine nucleoside triphosphate. Reaction R05046 (folE), as in step 2 of reaction sequence 2.
(3) 2,5-Diaminopyrimidine nucleoside triphosphate => 2,5-Diamino-6-(5'-triphosphoryl-3',4'-trihydroxy-2'-oxopentyl)-amino-4-oxopyrimidine. Reaction R05048 (folE), as in step 3 of reaction sequence 2.
(4) 2,5-Diamino-6-(5'-triphosphoryl-3',4'-trihydroxy-2'-oxopentyl)-amino-4-oxopyrimidine => 7,8-Dihydroneopterin 3'-triphosphate. Reaction R04639 (folE), as in step 4 of reaction sequence 2.
(5) 7,8-Dihydroneopterin 3'-triphosphate => 6-Carboxy-5,6,7,8-tetrahydropterin. Reaction R09959. No gene is listed for this step.
(6) 6-Carboxy-5,6,7,8-tetrahydropterin => 7-Carboxy-7-carbaguanine. 6-Carboxy-5,6,7,8-tetrahydropterin <=> 7-Carboxy-7-carbaguanine + Ammonia (R10002, EC 4.3.99.3). Catalysed by 7-carboxy-7-deazaguanine synthase: queE (LOKO_01589).
(7) 7-Carboxy-7-carbaguanine => 7-Cyano-7-carbaguanine. 2 ATP + Ammonia + 7-Carboxy-7-carbaguanine <=> 2 AMP + 2 Diphosphate + 7-Cyano-7-carbaguanine (R09978, EC 6.3.4.20). Catalysed by 7-cyano-7-deazaguanine synthase: queC (LOKO_01588).
(8) 7-Cyano-7-carbaguanine => 7-Aminomethyl-7-carbaguanine. 7-Aminomethyl-7-carbaguanine + 2 NADP+ <=> 7-Cyano-7-carbaguanine + 2 NADPH + 2 H+ (R07605, EC 1.7.1.13). Catalysed by 7-cyano-7-deazaguanine reductase: queF (LOKO_02644).

[Further reactions]
GTP => 2,5-Diamino-6-(5-phospho-D-ribosylamino)pyrimidin-4(3H)-one. GTP + 4 H2O <=> Formate + 2,5-Diamino-6-(5-phospho-D-ribosylamino)pyrimidin-4(3H)-one + 2 Orthophosphate (R00425, EC 3.5.4.25). Catalysed by GTP cyclohydrolase II: ribA (LOKO_01656); 3,4-dihydroxy 2-butanone 4-phosphate synthase / GTP cyclohydrolase II: ribBA (LOKO_00742).
7,8-Dihydroneopterin 3'-triphosphate <=> 7,8-Dihydromonapterin 3'-triphosphate (R11082, EC 5.1.99.7). Catalysed by D-erythro-7,8-dihydroneopterin triphosphate epimerase: folX (LOKO_01212).
7,8-Dihydroneopterin => 7,8-Dihydroxanthopterin. 7,8-Dihydroneopterin + Oxygen <=> 7,8-Dihydroxanthopterin + Formate + Glycolaldehyde (R11037, EC 1.13.11.81). Catalysed by 7,8-dihydroneopterin aldolase/epimerase/oxygenase: folB.
7,8-Dihydroneopterin <=> 7,8-Dihydromonapterin (R11073, EC 5.1.99.8). Catalysed by 7,8-dihydroneopterin aldolase/epimerase/oxygenase: folB.
7,8-Dihydromonapterin => 5,6,7,8-Tetrahydromonapterin. 5,6,7,8-Tetrahydromonapterin + NADP+ <=> 7,8-Dihydromonapterin + NADPH + H+ (R11019, EC 1.5.1.50). Catalysed by dihydromonapterin reductase / dihydrofolate reductase: folM.
Dihydrofolate <=> Folate. Dihydrofolate + NAD+ <=> Folate + NADH + H+ (R02235, EC 1.5.1.3). Catalysed by dihydrofolate reductase: dhfrIII.
Folate => Tetrahydrofolate. Tetrahydrofolate + 2 NAD+ <=> Folate + 2 NADH + 2 H+ (R00937, EC 1.5.1.3). Catalysed by dihydrofolate reductase: dhfrIII.
Tetrahydrofolate <=> THF-L-glutamate. ATP + Tetrahydrofolate + L-Glutamate <=> ADP + Orthophosphate + THF-L-glutamate (R00942, EC 6.3.2.17). Catalysed by dihydrofolate synthase / folylpolyglutamate synthase: folC.
Folate => Tetrahydrofolate. Tetrahydrofolate + 2 NADP+ <=> Folate + 2 NADPH + 2 H+ (R00940, EC 1.5.1.3). Catalysed by dihydrofolate reductase: dhfrIII.
Dihydrofolate <=> Folate. Dihydrofolate + NADP+ <=> Folate + NADPH + H+ (R02236, EC 1.5.1.3). Catalysed by dihydrofolate reductase: dhfrIII.
Tetrahydrobiopterin => 4a-Hydroxytetrahydrobiopterin. L-Phenylalanine + Tetrahydrobiopterin + Oxygen <=> L-Tyrosine + 4a-Hydroxytetrahydrobiopterin (R07211, EC 1.14.16.1). Catalysed by phenylalanine-4-hydroxylase: phhA (LOKO_00072).
4a-Hydroxytetrahydrobiopterin => Dihydrobiopterin. 4a-Hydroxytetrahydrobiopterin <=> Dihydrobiopterin + H2O (R04734, EC 4.2.1.96). Catalysed by 4a-hydroxytetrahydrobiopterin dehydratase: LOKO_00071, LOKO_01319.
7,8-Dihydrobiopterin => Tetrahydrobiopterin. Tetrahydrobiopterin + NADP+ <=> 7,8-Dihydrobiopterin + NADPH + H+ (R11765, EC 1.5.1.3). Catalysed by dihydrofolate reductase: dhfrIII.
Molybdoenzyme molybdenum cofactor => Guanylyl molybdenum cofactor. Molybdoenzyme molybdenum cofactor + GTP <=> Guanylyl molybdenum cofactor + Diphosphate (R11581, EC 2.7.7.77). Catalysed by molybdenum cofactor guanylyltransferase: mobA (LOKO_02049).
Chorismate => 4-Amino-4-deoxychorismate. Chorismate + L-Glutamine <=> 4-Amino-4-deoxychorismate + L-Glutamate (R01716, EC 2.6.1.85). Catalysed by para-aminobenzoate synthetase component I: glrK_2 (LOKO_02855), pabB (LOKO_01133).
4-Amino-4-deoxychorismate => 4-Aminobenzoate. 4-Amino-4-deoxychorismate <=> 4-Aminobenzoate + Pyruvate (R05553, EC 4.1.3.38). Catalysed by 4-amino-4-deoxychorismate lyase: pabC (LOKO_01201).
THF-polyglutamate <=> THF-polyglutamate. ATP + THF-polyglutamate(n) + L-Glutamate <=> ADP + Orthophosphate + THF-polyglutamate(n+1) (R04241, EC 6.3.2.17). Catalysed by dihydrofolate synthase / folylpolyglutamate synthase: folC.

[Compounds on the reference map, across all species]
GTP; Tetrahydrofolate; 5-Phospho-alpha-D-ribose 1-diphosphate; 4-Hydroxybenzoate; Chorismate; Glycolaldehyde; Dihydrobiopterin; Tetrahydrobiopterin; Dihydrofolate; Folate; 4-Aminobenzoate; Sepiapterin; Dihydropteroate; 5,6,7,8-Tetrahydromethanopterin; 6-(Hydroxymethyl)-7,8-dihydropterin; 2,5-Diamino-6-(5-phospho-D-ribosylamino)pyrimidin-4(3H)-one; Pyrimidodiazepine; 7,8-Dihydrobiopterin; THF-polyglutamate; 6-Pyruvoyltetrahydropterin; 6-Lactoyl-5,6,7,8-tetrahydropterin; 6-Hydroxymethyl-7,8-dihydropterin diphosphate; 7,8-Dihydroneopterin; 7,8-Dihydroneopterin 3'-triphosphate; Formamidopyrimidine nucleoside triphosphate; 2,5-Diaminopyrimidine nucleoside triphosphate; Molybdopterin; Dihydroneopterin phosphate; Neopterin; 7,8-Dihydromethanopterin; 2,5-Diamino-6-(5'-triphosphoryl-3',4'-trihydroxy-2'-oxopentyl)-amino-4-oxopyrimidine; Biopterin; THF-L-glutamate; 4-Amino-4-deoxychorismate; 4a-Hydroxytetrahydrobiopterin; 7-Cyano-7-carbaguanine; 7-Aminomethyl-7-carbaguanine; Molybdoenzyme molybdenum cofactor; Precursor Z; Tetrahydrosarcinapterin; Adenylated molybdopterin; Guanylyl molybdenum cofactor; 6-Carboxy-5,6,7,8-tetrahydropterin; 7-Carboxy-7-carbaguanine; L-threo-Tetrahydrobiopterin; 4-(beta-D-Ribofuranosyl)aniline 5'-phosphate; N-[(7,8-Dihydropterin-6-yl)methyl]-4-(beta-D-ribofuranosyl)aniline 5'-phosphate; 7,8-Dihydroneopterin 2'-phosphate; 7,8-Dihydroneopterin 2',3'-cyclic phosphate; 5,6,7,8-Tetrahydromonapterin; 7,8-Dihydromonapterin; 7,8-Dihydroxanthopterin; 7,8-Dihydromonapterin 3'-triphosphate; 4-(beta-D-Ribofuranosyl)phenol 5'-phosphate; (8S)-3',8-Cyclo-7,8-dihydroguanosine 5'-triphosphate; Cytidylyl molybdenum cofactor; Thio-molybdenum cofactor; 6-(1'-Hydroxy-2'-oxopropyl)-tetrahydropterin

The pathway described above: Folate biosynthesis - Halomonas chromatireducens
KEGG pathway hco00790
Class: Metabolism > Metabolism of cofactors and vitamins

[Modules complete in this genome]
Molybdenum cofactor biosynthesis, GTP => molybdenum cofactor (M00880)

[Related pathways]
Purine metabolism; Benzoate degradation; Phenylalanine, tyrosine and tryptophan biosynthesis; One carbon pool by folate; Methane metabolism
